Divinyl ether biosynthesis II (13-LOX)

Organism: Oryza meridionalis
Source: Plant Reactome R-OME-1119566; GO: ether biosynthetic process (GO:1901503)

Inferred computationally, by protein orthology, from the curated rice pathway; names of forms and residue numbers follow that pathway's proteins.

Parent pathway: Secondary metabolism

Steps:

Step 1: Lipoxygenase
Inputs: LINA + O2
Outputs: 13-HPOD
Location: cytosol
Where:
  LINA = linoleic acid
  13-HPOD = 13(S)-HPODE